Reactions with no subsystem in Sphingopyxis macrogoltabida 203
Subsystem of EMBL GEMs Sphingopyxis macrogoltabida 203, a genome-scale metabolic model of Sphingopyxis macrogoltabida 203. It holds 19 reactions and 14 genes.

- (S)-3-Hydroxydodecanoyl-CoA <=> H2O + Trans Dodec 2 enoyl CoA in the cytosol. 3 hydroxyacyl CoA dehydratase  3 hydroxydodecanoyl CoA, encoded by WP_054731050.1 or WP_082395506.1.
- Glutaredoxin (oxidized) + 2 Reduced glutathione => Glutaredoxin (reduced) + Oxidized glutathione in the cytosol. Glutaredoxin reductase (EC 1.8.4.2), encoded by WP_054586938.1 or WP_054724586.1.
- Oxidized glutathione + 2 H2O <=> 2 Reduced glutathione + Hydrogen peroxide in the extracellular space. Glutathione peroxidase, encoded by WP_054726595.1.
- Acetoacetyl-CoA + H+ + NADH <=> NAD+ + S 3 Hydroxybutyryl CoA in the cytosol. 3 hydroxyacyl CoA dehydrogenase  acetoacetyl CoA, encoded by WP_054731936.1.
- S 3 Hydroxybutyryl CoA <=> Crotonoyl-CoA + H2O in the cytosol. 3 hydroxyacyl CoA dehydratase  3 hydroxybutanoyl CoA, encoded by WP_054731050.1 or WP_082395506.1.
- 2-Hydroxyhepta-2-4-dienedioate <=> 2-Oxohept-3-ene-1,7-dioate in the cytosol. 2-hydroxyhepta-2,4-diene-1,7-dioate isomerase, no gene assigned.
- 4-Hydroxy-2-oxopentanoate => Acetaldehyde + Pyruvate in the cytosol. HOPNTAL3 (EC 4.1.3.39), encoded by WP_054724047.1.
- H+ + NADH + Ammonium + Pyruvate => L-Alanine + H2O + NAD+ in the cytosol. L-alanine dehydrogenase (EC 1.4.1.1), encoded by WP_054730805.1.
- 0.000215957 10-Formyltetrahydrofolate + 0.497466 L-Alanine + 0.000215957 S-Adenosyl-L-methionine + 0.286451 L-Arginine + 0.233442 L-Asparagine + 0.233442 L-Aspartate + 52.4155 ATP + 0.00504062 Calcium + 0.00504062 Chloride + 0.000557809 CoA + 9.68419e-05 Co2+ + 0.129292 CTP + 0.000686609 Cu2+ + 0.0886878 L-Cysteine + 0.0253397 DATP + 0.0261638 DCTP + 0.0261638 DGTP + 0.0253397 DTTP + 0.000215957 FAD + 0.00650293 Fe2+ + 0.00756142 Fe3+ + 0.254849 L-Glutamine + 0.254849 L-Glutamate + 0.59329 Glycine + 0.208303 GTP + 47.0666 H2O + 0.0917461 L-Histidine + 0.281354 L-Isoleucine + 0.189029 Potassium + 0.436303 L-Leucine + 0.332324 L-Lysine + 0.148832 L-Methionine + 0.00840103 Magnesium + 0.000215957 5,10-Methylenetetrahydrofolate + 0.000669178 Mn2+ + 9.68419e-05 Menaquinol 8 + 0.00177318 NAD+ + 0.000432883 NADP+ + 0.179414 L-Phenylalanine + 0.214074 L-Proline + 0.000215957 Pyridoxal 5'-phosphate + 0.000215957 Riboflavin + 0.208977 L-Serine + 0.004201 Sulfate + 0.000215957 5,6,7,8-Tetrahydrofolate + 0.000215957 Thiamine diphosphate + 0.245675 L-Threonine + 0.0550478 L-Tryptophan + 0.133541 L-Tyrosine + 0.0968419 Undecaprenyl-diphospho-N-acetylmuramoyl-(N-acetylglucosamine)-L-ala-D-glu-meso-2,6-diaminopimeloyl-D-ala-D-ala + 0.139553 UTP + 0.409798 L-Valine + 0.000330231 Zinc => 52.2462 ADP + 52.2462 H+ + 52.242 Phosphate + 0.749462 Diphosphate in the cytosol. Biomass reaction, no gene assigned.
- 3-Oxohexanoyl-CoA + CoA => Acetyl-CoA + Butanoyl-CoA in the cytosol. 3-ketoacyl-CoA thiolase (EC 2.3.1.9), encoded by WP_054586424.1 or WP_054726131.1.
- Acetoacetyl-CoA + Acetyl-CoA + H2O => CoA + H+ + Hydroxymethylglutaryl CoA in the cytosol. Hydroxymethylglutaryl CoA synthase (ir) (EC 2.3.3.10), encoded by WP_054724644.1.
- 3-Oxooctanoyl-CoA + CoA => Acetyl-CoA + Hexanoyl-CoA (n-C6:0CoA) in the cytosol. 3-ketoacyl-CoA thiolase (EC 2.3.1.9), encoded by WP_054586424.1.
- 3-Oxodecanoyl-CoA + CoA => Acetyl-CoA + Octanoyl-CoA (n-C8:0CoA) in the cytosol. 3-ketoacyl-CoA thiolase (EC 2.3.1.9), encoded by WP_054586424.1.
- 3-Oxododecanoyl-CoA + CoA => Acetyl-CoA + Decanoyl-CoA (n-C10:0CoA) in the cytosol. 3-ketoacyl-CoA thiolase (EC 2.3.1.9), encoded by WP_054586424.1.
- 3-Oxotetradecanoyl-CoA + CoA => Acetyl-CoA + Dodecanoyl-CoA (n-C12:0CoA) in the cytosol. 3-ketoacyl-CoA thiolase (EC 2.3.1.9), encoded by WP_054586424.1.
- 3-Oxohexadecanoyl-CoA + CoA => Acetyl-CoA + Tetradecanoyl-CoA (n-C14:0CoA) in the cytosol. 3-ketoacyl-CoA thiolase (EC 2.3.1.9), encoded by WP_054586424.1.
- 3-Phospho-D-glyceroyl phosphate + ADP <=> 3-Phospho-D-glycerate + ATP in the cytosol. Phosphoglycerate kinase, encoded by WP_054727327.1.
- 3-Phospho-D-glycerate <=> D-Glycerate 2-phosphate in the cytosol. Phosphoglycerate mutase (EC 5.4.2.12), encoded by WP_054728019.1.
- L-Glutamate + N-Succinyl-2-L-amino-6-oxoheptanedioate => 2-Oxoglutarate + N-Succinyl-LL-2,6-diaminoheptanedioate in the cytosol. Succinyldiaminopimelate transaminase (EC 2.6.1.17), encoded by WP_054727399.1.

Genes: WP_054730805.1, WP_054731050.1, WP_082395506.1, WP_054586938.1, WP_054724586.1, WP_054726595.1, WP_054731936.1, WP_054724644.1, WP_054724047.1, WP_054586424.1, WP_054726131.1, WP_054727327.1, WP_054728019.1, WP_054727399.1